# Phenylalanine, tyrosine and tryptophan biosynthesis - Bifidobacterium angulatum
KEGG pathway bang00400
Organism: Bifidobacterium angulatum (Prokaryotes > Bacteria > Actinomycetota > Bifidobacterium)
The steps and any description are KEGG's general ones. This genome's genes are matched to them by orthology.
Class: Metabolism > Amino acid metabolism

Shikimate pathway, phosphoenolpyruvate + erythrose-4P => chorismate (module M00022, partly present)
Step 1: Phosphoenolpyruvate + D-Erythrose 4-phosphate => 2-Dehydro-3-deoxy-D-arabino-heptonate 7-phosphate. Phosphoenolpyruvate + D-Erythrose 4-phosphate + H2O <=> 2-Dehydro-3-deoxy-D-arabino-heptonate 7-phosphate + Orthophosphate (R01826, EC 2.5.1.54). Catalysed by 3-deoxy-7-phosphoheptulonate synthase: BBAG_0299, BBAG_0239.
Step 2: 2-Dehydro-3-deoxy-D-arabino-heptonate 7-phosphate => 3-Dehydroquinate. 2-Dehydro-3-deoxy-D-arabino-heptonate 7-phosphate <=> 3-Dehydroquinate + Orthophosphate (R03083, EC 4.2.3.4). Catalysed by shikimate kinase / 3-dehydroquinate synthase: BBAG_0868.
Step 3: 3-Dehydroquinate <=> 3-Dehydroshikimate. 3-Dehydroquinate <=> 3-Dehydroshikimate + H2O (R03084, EC 4.2.1.10). Catalysed by 3-dehydroquinate dehydratase II: BBAG_0867.
Step 4: 3-Dehydroshikimate <=> Shikimate. Reaction R02413. No gene is listed for this step.
Step 5: Shikimate => Shikimate 3-phosphate. ATP + Shikimate <=> ADP + Shikimate 3-phosphate (R02412, EC 2.7.1.71). Catalysed by shikimate kinase / 3-dehydroquinate synthase: BBAG_0868.
Step 6: Shikimate 3-phosphate <=> 5-O-(1-Carboxyvinyl)-3-phosphoshikimate. Phosphoenolpyruvate + Shikimate 3-phosphate <=> Orthophosphate + 5-O-(1-Carboxyvinyl)-3-phosphoshikimate (R03460, EC 2.5.1.19). Catalysed by 3-phosphoshikimate 1-carboxyvinyltransferase: BBAG_0997.
Step 7: 5-O-(1-Carboxyvinyl)-3-phosphoshikimate => Chorismate. 5-O-(1-Carboxyvinyl)-3-phosphoshikimate <=> Chorismate + Orthophosphate (R01714, EC 4.2.3.5). Catalysed by chorismate synthase: BBAG_0869.

Phenylalanine biosynthesis, chorismate => phenylpyruvate => phenylalanine (module M00024, partly present)
Step 1: Chorismate <=> Prephenate (R01715, EC 5.4.99.5). Catalysed by chorismate mutase: BBAG_0094; chorismate mutase / prephenate dehydratase: BBAG_0581.
Step 2: Prephenate => Phenylpyruvate. Prephenate <=> Phenylpyruvate + H2O + CO2 (R01373, EC 4.2.1.51). Catalysed by chorismate mutase / prephenate dehydratase: BBAG_0581.
Step 3: Phenylpyruvate <=> L-Phenylalanine. L-Phenylalanine + 2-Oxoglutarate <=> Phenylpyruvate + L-Glutamate (R00694, EC 2.6.1.1, 2.6.1.9). Catalysed by aspartate aminotransferase: BBAG_0136; histidinol-phosphate aminotransferase: BBAG_0490; aspartate aminotransferase: BBAG_1397.

Tyrosine biosynthesis, chorismate => HPP => tyrosine (module M00025, partly present)
Step 1: Chorismate <=> Prephenate. Reaction R01715 (BBAG_0094, BBAG_0581), as in step 1 of module M00024.
Step 2: Prephenate <=> 3-(4-Hydroxyphenyl)pyruvate. Prephenate + NAD+ <=> 3-(4-Hydroxyphenyl)pyruvate + CO2 + NADH + H+ (R01728, EC 1.3.1.12). Catalysed by prephenate dehydrogenase: BBAG_0582.
Step 3: 3-(4-Hydroxyphenyl)pyruvate <=> L-Tyrosine. L-Tyrosine + 2-Oxoglutarate <=> 3-(4-Hydroxyphenyl)pyruvate + L-Glutamate (R00734, EC 2.6.1.1, 2.6.1.9). Catalysed by aspartate aminotransferase: BBAG_0136; histidinol-phosphate aminotransferase: BBAG_0490; aspartate aminotransferase: BBAG_1397.

Further reactions
* Chorismate => Anthranilate. Chorismate + Ammonia <=> Anthranilate + Pyruvate + H2O (R00985, EC 4.1.3.27). Catalysed by anthranilate synthase component I: BBAG_0834.
* Chorismate => Anthranilate. Chorismate + L-Glutamine <=> Anthranilate + Pyruvate + L-Glutamate (R00986, EC 4.1.3.27). Catalysed by anthranilate synthase component I: BBAG_0834.
* Anthranilate <=> N-(5-Phospho-D-ribosyl)anthranilate. N-(5-Phospho-D-ribosyl)anthranilate + Diphosphate <=> Anthranilate + 5-Phospho-alpha-D-ribose 1-diphosphate (R01073, EC 2.4.2.18). Catalysed by anthranilate phosphoribosyltransferase: BBAG_0624.
* N-(5-Phospho-D-ribosyl)anthranilate <=> 1-(2-Carboxyphenylamino)-1-deoxy-D-ribulose 5-phosphate (R03509, EC 5.3.1.24). Catalysed by phosphoribosyl isomerase A: BBAG_0494.
* Indoleglycerol phosphate <=> L-Tryptophan. L-Serine + Indoleglycerol phosphate <=> L-Tryptophan + D-Glyceraldehyde 3-phosphate + H2O (R02722, EC 4.2.1.20). Catalysed by tryptophan synthase alpha chain: BBAG_0832; tryptophan synthase beta chain: BBAG_0833.
* L-Arogenate => L-Phenylalanine. L-Arogenate <=> L-Phenylalanine + H2O + CO2 (R00691, EC 4.2.1.51). Catalysed by chorismate mutase / prephenate dehydratase: BBAG_0581.
* Indoleglycerol phosphate <=> Indole. Indoleglycerol phosphate <=> Indole + D-Glyceraldehyde 3-phosphate (R02340, EC 4.2.1.20). Catalysed by tryptophan synthase alpha chain: BBAG_0832; tryptophan synthase beta chain: BBAG_0833.
* Indole => L-Tryptophan. L-Serine + Indole <=> L-Tryptophan + H2O (R00674, EC 4.2.1.20). Catalysed by tryptophan synthase alpha chain: BBAG_0832; tryptophan synthase beta chain: BBAG_0833.
